Pathway: Arginine biosynthesis - Methylomusa anaerophila
KEGG pathway mana00220
Organism: Methylomusa anaerophila (Prokaryotes > Bacteria > other Bacillota > Methylomusa)
The steps and any description are KEGG's general ones. This genome's genes are matched to them by orthology.
Class: Metabolism > Amino acid metabolism

Ornithine biosynthesis, glutamate => ornithine (module M00028, complete in this genome)
1) L-Glutamate => N-Acetyl-L-glutamate. Acetyl-CoA + L-Glutamate <=> CoA + N-Acetyl-L-glutamate (R00259, EC 2.3.1.1). Catalysed by amino-acid N-acetyltransferase: argA (MAMMFC1_03363); glutamate N-acetyltransferase / amino-acid N-acetyltransferase: argJ (MAMMFC1_02099); N-acetylglutamate synthase: ypeA_1 (MAMMFC1_00872), ypeA_2 (MAMMFC1_02103).
2) N-Acetyl-L-glutamate => N-Acetyl-L-glutamate 5-phosphate. ATP + N-Acetyl-L-glutamate <=> ADP + N-Acetyl-L-glutamate 5-phosphate (R02649, EC 2.7.2.8). Catalysed by acetylglutamate kinase: argB (MAMMFC1_02100).
3) N-Acetyl-L-glutamate 5-phosphate => N-Acetyl-L-glutamate 5-semialdehyde. N-Acetyl-L-glutamate 5-semialdehyde + Orthophosphate + NADP+ <=> N-Acetyl-L-glutamate 5-phosphate + NADPH + H+ (R03443, EC 1.2.1.38). Catalysed by N-acetyl-gamma-glutamyl-phosphate reductase: argC_1 (MAMMFC1_02098).
4) N-Acetyl-L-glutamate 5-semialdehyde => N-Acetylornithine. N-Acetylornithine + 2-Oxoglutarate <=> N-Acetyl-L-glutamate 5-semialdehyde + L-Glutamate (R02283, EC 2.6.1.11). Catalysed by acetylornithine/N-succinyldiaminopimelate aminotransferase: argD_2 (MAMMFC1_02101).
5) N-Acetylornithine <=> L-Ornithine. N-Acetylornithine + L-Glutamate <=> L-Ornithine + N-Acetyl-L-glutamate (R02282, EC 2.3.1.35). Catalysed by glutamate N-acetyltransferase / amino-acid N-acetyltransferase: argJ.

Arginine biosynthesis, ornithine => arginine (module M00844, complete in this genome)
1) Carbamoyl phosphate + L-Ornithine => L-Citrulline. Carbamoyl phosphate + L-Ornithine <=> Orthophosphate + L-Citrulline (R01398, EC 2.1.3.3). Catalysed by ornithine carbamoyltransferase: argF (MAMMFC1_02102).
2) L-Citrulline + L-Aspartate => N-(L-Arginino)succinate. ATP + L-Citrulline + L-Aspartate <=> AMP + Diphosphate + N-(L-Arginino)succinate (R01954, EC 6.3.4.5). Catalysed by argininosuccinate synthase: argG (MAMMFC1_02105).
3) N-(L-Arginino)succinate => L-Arginine + Fumarate. N-(L-Arginino)succinate <=> Fumarate + L-Arginine (R01086, EC 4.3.2.1). Catalysed by argininosuccinate lyase: argH1 (MAMMFC1_02106).

Ornithine-ammonia cycle (module M00978, partly present)
1) Ammonia => L-Glutamine. ATP + L-Glutamate + Ammonia <=> ADP + Orthophosphate + L-Glutamine (R00253, EC 6.3.1.2). Catalysed by glutamine synthetase: glnA_1 (MAMMFC1_01824), glnA_2 (MAMMFC1_03518), glnA_3 (MAMMFC1_03519).
2) L-Glutamine => Carbamoyl phosphate. 2 ATP + L-Glutamine + HCO3- + H2O <=> 2 ADP + Orthophosphate + L-Glutamate + Carbamoyl phosphate (R00575, EC 6.3.5.5). Catalysed by carbamoyl-phosphate synthase large subunit: carB (MAMMFC1_04098); carbamoyl-phosphate synthase small subunit: carA (MAMMFC1_04099).
3) Carbamoyl phosphate => L-Citrulline. Reaction R01398 (argF), as in step 1 of module M00844.
4) L-Citrulline => N-(L-Arginino)succinate. Reaction R01954 (argG), as in step 2 of module M00844.
5) N-(L-Arginino)succinate => L-Arginine. Reaction R01086 (argH1), as in step 3 of module M00844.
6) L-Arginine => CO2 + Ammonia. Reaction R13308. No gene is listed for this step.

Further reactions
  L-Arginine => L-Ornithine + Urea. L-Arginine + H2O <=> L-Ornithine + Urea (R00551, EC 3.5.3.1). Catalysed by arginase: arg (MAMMFC1_00849).
  L-Glutamine => Ammonia. L-Glutamine + H2O <=> L-Glutamate + Ammonia (R00256, EC 6.3.5.5). Catalysed by carbamoyl-phosphate synthase large subunit: carB; carbamoyl-phosphate synthase small subunit: carA.
  2-Oxoglutarate => L-Glutamate. L-Aspartate + 2-Oxoglutarate <=> Oxaloacetate + L-Glutamate (R00355, EC 2.6.1.1). Catalysed by aspartate aminotransferase: MAMMFC1_00528, MAMMFC1_00915.

Compounds on the reference map, across all species
CO2; Ammonia; L-Glutamate; 2-Oxoglutarate; L-Aspartate; L-Arginine; L-Glutamine; L-Ornithine; Urea; Fumarate; Carbamoyl phosphate; HCO3-; L-Citrulline; N-Acetylornithine; N-Acetyl-L-glutamate; Urea-1-carboxylate; N-Acetyl-L-glutamate 5-semialdehyde; N-(L-Arginino)succinate; N-Acetyl-L-glutamate 5-phosphate; N-Acetyl-L-citrulline; LysW-L-glutamate; LysW-L-glutamyl 5-phosphate; LysW-L-glutamate 5-semialdehyde; LysW-L-ornithine

Modules complete in this genome
  Ornithine biosynthesis, glutamate => ornithine (M00028)
  Arginine biosynthesis, ornithine => arginine (M00844)

Related pathways
  Citrate cycle (TCA cycle); Pyrimidine metabolism; Alanine, aspartate and glutamate metabolism; Arginine and proline metabolism; D-Amino acid metabolism; Nitrogen metabolism
